Glycosylphosphatidylinositol (GPI)-anchor biosynthesis - Chanodichthys erythropterus (predatory carp)
KEGG pathway cery00563
Organism: Chanodichthys erythropterus (predatory carp) (Eukaryotes > Animals > Fishes > Cypriniformes)
Projected from a reference pathway through KEGG orthologs, so not all of it need apply to this organism.
Class: Metabolism > Glycan biosynthesis and metabolism

Cell surface proteins can be attached to the cell membrane via the glycolipid structure called glycosylphosphatidylinositol (GPI) anchor. Hundreds of GPI-anchored proteins have been identified in many eukaryotes ranging from protozoa and fungi to mammals. All protein-linked GPI anchors share a common core structure, characterized by the substructure Man (a1-4) GlcN (a1-6) myo-inositol-1P-lipid. Biosynthesis of GPI anchors proceeds in three stages: (i) preassembly of a GPI precursor in the ER membrane, (ii) attachment of the GPI to the C-terminus of a newly synthesized protein in the lumen of the ER, and (iii) lipid remodeling and/or carbohydrate side-chain modifications in the ER and the Golgi. Defects of GPI anchor biosynthesis gene result in a genetic disorder, paroxysmal nocturnal hemoglobinuria.

GPI-anchor remodeling (module M00983, complete in this genome):
(1) C22970 => C22971. C22970 + H2O <=> C22971 + Hexadecanoic acid (R13398, EC 3.-.-.-). Catalysed by GPI inositol-deacylase: pgap1 (137036041).
(2) C22971 => C22963. C22971 + H2O <=> C22963 + Ethanolamine phosphate (R13399, EC 3.1.-.-). Catalysed by ethanolamine phosphate phosphodiesterase: mppe1 (137013840).
(3) C22963 => C22964. C22963 + H2O <=> C22964 + Unsaturated fatty acid (R13394, EC 3.1.1.-). Catalysed by post-GPI attachment to proteins factor 3: pgap3 (137007483).
(4) C22964 => C22965. C22964 + Stearoyl-CoA <=> C22965 + CoA (R13396, EC 2.3.1.-). Catalysed by post-GPI attachment to proteins factor 2: pgap2 (137012189).

GPI-anchor biosynthesis, core oligosaccharide (module M00065, partly present):
(1) 1-Phosphatidyl-D-myo-inositol => (GlcNAc)1 (Ino-P)1. UDP-N-acetyl-D-glucosamine + 1-Phosphatidyl-D-myo-inositol <=> UDP + G00143 (R05916, EC 2.4.1.198). Catalysed by phosphatidylinositol N-acetylglucosaminyltransferase subunit A: piga (137035955); phosphatidylinositol N-acetylglucosaminyltransferase subunit H: pigh (137018409); phosphatidylinositol N-acetylglucosaminyltransferase subunit C: pigc (137019392); phosphatidylinositol N-acetylglucosaminyltransferase subunit Q: pigq (137017518); phosphatidylinositol N-acetylglucosaminyltransferase subunit P: pigp (137029333); dolichol phosphate-mannose biosynthesis regulatory protein: dpm2 (137034526); phosphatidylinositol N-acetylglucosaminyltransferase subunit Y: 137015044.
(2) (GlcNAc)1 (Ino-P)1 => (GlcN)1 (Ino-P)1. G00143 + H2O <=> G00144 + Acetate (R05917, EC 3.5.1.89). Catalysed by N-acetylglucosaminylphosphatidylinositol deacetylase: pigl (137034750).
(3) (GlcN)1 (Ino-P)1 => (GlcN)1 (Ino(acyl)-P)1. Reaction R05918. No gene is listed for this step.
(4) (GlcN)1 (Ino(acyl)-P)1 => (GlcN)1 (Ino(acyl)-P)1 (Man)1. Dolichyl phosphate D-mannose + G00145 <=> Dolichyl phosphate + G00146 (R05919, EC 2.4.1.-). Catalysed by GPI mannosyltransferase 1 subunit M: pigm (137014066); GPI mannosyltransferase 1 subunit X: pigx (137029296).
(5) (GlcN)1 (Ino(acyl)-P)1 (Man)1 <=> (GlcN)1 (Ino(acyl)-P)1 (Man)2. G00146 + Dolichyl phosphate D-mannose <=> G13128 + Dolichyl phosphate (R12350, EC 2.4.1.-). Catalysed by GPI mannosyltransferase 2: pigv (137026743).
(6) (GlcN)1 (Ino(acyl)-P)1 (Man)2 <=> (GlcN)1 (Ino(acyl)-P)1 (Man)2 (EtN)1 (P)1. G13128 + Phosphatidylethanolamine <=> G00148 + 1,2-Diacyl-sn-glycerol (R12351, EC 2.7.-.-). Catalysed by GPI ethanolamine phosphate transferase 1: pign (137013821).
(7) (GlcN)1 (Ino(acyl)-P)1 (Man)2 (EtN)1 (P)1 => (GlcN)1 (Ino(acyl)-P)1 (Man)3 (EtN)1 (P)1. Dolichyl phosphate D-mannose + G00148 <=> Dolichyl phosphate + G00149 (R05922, EC 2.4.1.-). Catalysed by GPI mannosyltransferase 3: pigb (137023172).
(8) (GlcN)1 (Ino(acyl)-P)1 (Man)3 (EtN)1 (P)1 => (GlcN)1 (Ino(acyl)-P)1 (Man)3 (EtN)2 (P)2. Phosphatidylethanolamine + G00149 <=> 1,2-Diacyl-sn-glycerol + G13044 (R08107, EC 2.7.-.-). Catalysed by GPI ethanolamine phosphate transferase 2/3 subunit F: pigf (137008205); GPI ethanolamine phosphate transferase 3 subunit O: pigo (137028824).
(9) (GlcN)1 (Ino(acyl)-P)1 (Man)3 (EtN)2 (P)2 => (GlcN)1 (Ino(acyl)-P)1 (Man)3 (EtN)3 (P)3. Phosphatidylethanolamine + G13044 <=> 1,2-Diacyl-sn-glycerol + G13152 (R12702, EC 2.7.-.-). Catalysed by GPI ethanolamine phosphate transferase 2/3 subunit F: pigf; ethanolamine phosphate transferase 2 subunit G: pigg (137026247).

Further reactions:
(GlcN)1 (Ino(acyl)-P)1 (Man)4 (EtN)1 (P)1 + Phosphatidylethanolamine => (GlcN)1 (Ino(acyl)-P)1 (Man)4 (EtN)2 (P)2. Phosphatidylethanolamine + G00140 <=> 1,2-Diacyl-sn-glycerol + G00141 (R05923, EC 2.7.-.-). Catalysed by GPI ethanolamine phosphate transferase 2/3 subunit F: pigf; GPI ethanolamine phosphate transferase 3 subunit O: pigo.
(GlcN)1 (Ino(acyl)-P)1 (Man)4 (EtN)2 (P)2 + Phosphatidylethanolamine => (GlcN)1 (Ino(acyl)-P)1 (Man)4 (EtN)3 (P)3. Phosphatidylethanolamine + G00141 <=> 1,2-Diacyl-sn-glycerol + G00151 (R05924, EC 2.7.-.-). Catalysed by GPI ethanolamine phosphate transferase 2/3 subunit F: pigf; ethanolamine phosphate transferase 2 subunit G: pigg.
C22972 => Hexadecanoic acid + C22966. C22972 + H2O <=> C22966 + Hexadecanoic acid (R12687, EC 3.-.-.-). Catalysed by GPI inositol-deacylase: pgap1.
C22966 => C22967. C22966 + H2O <=> C22967 + Unsaturated fatty acid (R13395, EC 3.1.1.-). Catalysed by post-GPI attachment to proteins factor 3: pgap3.
(GlcN)1 (Man)3 (EtN)2 (P)2 (protein)1 (Ino-P)1 => (GalNAc)1 (GlcN)1 (Man)3 (EtN)2 (P)2 (protein)1 (Ino-P)1. UDP-N-acetyl-D-galactosamine + G13046 <=> UDP + G13350 (R13390). Catalysed by post-GPI attachment to proteins factor 4: pgap4 (137021482).
(GalNAc)1 (GlcN)1 (Man)3 (EtN)2 (P)2 (protein)1 (Ino-P)1 => (Gal)1 (GalNAc)1 (GlcN)1 (Man)3 (EtN)2 (P)2 (protein)1 (Ino-P)1. UDP-D-galactose + G13350 <=> UDP + G13351 (R13391, EC 2.4.1.62). Catalysed by ganglioside galactosyltransferase: b3galt4 (137026686).

Other genes on the map:
gpaa1 (137002942): GPI-anchor transamidase subunit GAA1 [K05289]
pigk (137003044): GPI-anchor transamidase subunit K [K05290]
pigs (137012610): GPI-anchor transamidase subunit S [K05291]
pigt (137009272): GPI-anchor transamidase subunit T [K05292]
pigu (137011045): GPI-anchor transamidase subunit U [K05293]

Modules complete in this genome:
GPI-anchor remodeling (M00983)
